Glutathione metabolism in Drepanopeziza brunnea f. sp. 'multigermtubi' MB_m1

Class: Sulfur metabolism. Proteins placed by automatic annotation (unreviewed entries).

Member: glutathione gamma-glutamate hydrolase (EC 3.4.19.13); gamma-glutamyltransferase (EC 2.3.2.2). Genes: MBM_04995 (K1WTZ4)
  glutathione + H2O = L-cysteinylglycine + L-glutamate [RHEA:28807]
  an N-terminal (5-L-glutamyl)-[peptide] + an alpha-amino acid = 5-L-glutamyl amino acid + an N-terminal L-alpha-aminoacyl-[peptide] [RHEA:23904]
  an S-substituted glutathione + H2O = an S-substituted L-cysteinylglycine + L-glutamate [RHEA:59468]
Member: glutathione gamma-glutamate hydrolase (EC 3.4.19.13); gamma-glutamyltransferase (EC 2.3.2.2). Genes: MBM_03562 (K1Y0D8)
  an S-substituted glutathione + H2O = an S-substituted L-cysteinylglycine + L-glutamate [RHEA:59468]
  glutathione + H2O = L-cysteinylglycine + L-glutamate [RHEA:28807]
  an N-terminal (5-L-glutamyl)-[peptide] + an alpha-amino acid = 5-L-glutamyl amino acid + an N-terminal L-alpha-aminoacyl-[peptide] [RHEA:23904]
